S-adenosyl-L-methionine biosynthesis in Cohnella endophytica

Class: Amino-acid biosynthesis. Proteins placed by automatic annotation (unreviewed entries).

Sub-pathway: S-adenosyl-L-methionine from L-methionine
Step 1 of 1: methionine adenosyltransferase (EC 2.5.1.6). Genes: metK (D7Z26_23485, A0A494XGJ2)
  L-methionine + ATP + H2O = S-adenosyl-L-methionine + phosphate + diphosphate [RHEA:21080]
